Target: Abraxas2
Organism: Mus musculus (translated from human by orthology)
Identifier: Z4YJY0

Regulation collected from pathway and interaction resources:
1. Binding partners, no direction known: Babam2 [HINT, InnateDB, IntAct, SPIKE; PMID 17353931, 19615732, 31142841, 31253574, 33961781, 17145710]; Brcc3 [HINT, IntAct; PMID 19615732, 20032457, 31142841, 31253574, 33961781, 37398436]; Smurf2 [HPRD, SPIKE; PMID 15231748]